Ubiquinone and other terpenoid-quinone biosynthesis in Ornithinibacillus massiliensis
Subsystem of 1944633.3 (emmamglass/ProbioticsAndWomensHealth), a genome-scale metabolic model of Ornithinibacillus massiliensis. It holds 21 reactions and 29 genes.
The model file names no subsystems; reactions are grouped by the subsystem or pathway that their identifiers have in BiGG, VMH, KEGG or MetaCyc, so a group may be only a fragment of its pathway.
Identifiers like scw:TU94_03795 are KEGG genes, often of other species, which seem to stand in for this genome's matching genes.

- 2-Polyprenyl-6-methoxy-1,4-benzoquinone + S-Adenosyl-L-methionine <=> 2-Polyprenyl-3-methyl-6-methoxy-1,4-benzoquinone + S-Adenosyl-homocysteine + H+ in the cytosol. R08774 (EC 2.1.1.201), encoded by scw:TU94_03795 or ocb:CV093_11185 or noa:BKM31_30200.
- S-Adenosyl-L-methionine + 2dmmq7 <=> S-Adenosyl-homocysteine + H+ + mql7 in the cytosol. S-Adenosyl-L-Methione:Demethylmenaquinone Methyltransferase (EC 2.1.1.163), encoded by scw:TU94_03795 or ocb:CV093_11185 or noa:BKM31_30200.
- Demethylmenaquinol + S-Adenosyl-L-methionine <=> S-Adenosyl-homocysteine + H+ + Menaquinol in the cytosol. S-adenosyl-L-methione:demethylmenaquinol methyltransferase (EC 2.1.1.163), encoded by scw:TU94_03795 or ocb:CV093_11185 or noa:BKM31_30200.
- 2-Octaprenyl-3-methyl-5-hydroxy-6-methoxy-1,4-benzoquinone + S-Adenosyl-L-methionine <=> Ubiquinone-8 + S-Adenosyl-homocysteine + 3 H+ in the cytosol. R05614 (EC 2.1.1.64), encoded by bhan:CGC63_11090 or vbh:CMV30_13695 or kon:CONE_0676 or saci:Sinac_6608 or exm:U719_04220 or oar:OA238_c17230 or vil:CFK37_11755 or deh:cbdbA631 or apl:APL_0285.
- 2-Octaprenyl-6-hydroxyphenol + S-Adenosyl-L-methionine <=> 2-Octaprenyl-6-methoxyphenol + S-Adenosyl-homocysteine + H+ in the cytosol. S-Adenosyl-L-Methionine:3-(All-Trans-Octaprenyl)Benzene-1,2-Diol 2-O-Methyltransferase (EC 2.1.1.222), encoded by bhan:CGC63_11090 or vbh:CMV30_13695 or kon:CONE_0676 or saci:Sinac_6608 or exm:U719_04220 or oar:OA238_c17230 or vil:CFK37_11755 or deh:cbdbA631 or apl:APL_0285.
- 3-Polyprenylcatechol + S-Adenosyl-L-methionine <=> 2-Polyprenyl-6-methoxyphenol + S-Adenosyl-homocysteine + H+ in the cytosol. S-Adenosyl-L-Methionine:3-Polyprenylcatechol 1-O-Methyltransferase; (EC 2.1.1.-, 2.1.1.222), encoded by bhan:CGC63_11090 or vbh:CMV30_13695 or kon:CONE_0676 or saci:Sinac_6608 or exm:U719_04220 or oar:OA238_c17230 or vil:CFK37_11755 or deh:cbdbA631 or apl:APL_0285.
- 2-Polyprenyl-3-methyl-5-hydroxy-6-methoxy-1,4-benzoquinone + S-Adenosyl-L-methionine <=> S-Adenosyl-homocysteine + Q in the cytosol. R08781 (EC 2.1.1.114, 2.1.1.64), encoded by bhan:CGC63_11090 or vbh:CMV30_13695 or kon:CONE_0676 or saci:Sinac_6608 or exm:U719_04220 or oar:OA238_c17230 or vil:CFK37_11755 or deh:cbdbA631 or apl:APL_0285.
- NADH + H+ + mql7 <=> NAD + Menaquinol in the cytosol. Nadh:Menaquinone Oxidoreductase (EC 1.6.5.2), encoded by ocn:CUC15_01570.
- 2-Octaprenyl-6-methoxy-1,4-benzoquinone + S-Adenosyl-L-methionine => 2-Octaprenyl-3-methyl-6-methoxy-1,4-benzoquinone + S-Adenosyl-homocysteine + H+ in the cytosol. rxn03397_c (EC 2.1.1.201), encoded by scw:TU94_03795 or ocb:CV093_11185 or noa:BKM31_30200.
- L-Tyrosine + 2-Oxoglutarate <=> p-hydroxyphenylpyruvate + L-Glutamate in the cytosol. Tyrosine Transaminase (EC 2.6.1.1, 2.6.1.5, 2.6.1.57), encoded by vne:CFK40_14065 or vne:CFK40_11185 or mdv:C5Q96_00430 or vne:CFK40_20355.
- Dehypoxanthine futalosine => Cyclic de-hypoxanthine futalosine + 2 H+ in the cytosol. R08588 (EC 1.21.-.-), encoded by tts:Ththe16_1102.
- 4-Hydroxybenzoyl-CoA + H2O => 4-Hydroxybenzoate + CoA + H+ in the cytosol. 4-Hydroxybenzoyl-CoA hydrolase (EC 3.1.2.23), encoded by ceb:B0D95_01235.
- Chorismate <=> Isochorismate in the cytosol. Menf (EC 5.4.4.2, 5.4.99.6), encoded by vne:CFK40_07720.
- 2-Oxoglutarate + Isochorismate + H+ => 2-Succinyl-5-enolpyruvyl-6-hydroxy-3-cyclohexene-1-carboxylate + CO2 in the cytosol. Sephchc Synthase (EC 2.2.1.9), encoded by vhl:BME96_12155.
- 2-Succinyl-5-enolpyruvyl-6-hydroxy-3-cyclohexene-1-carboxylate => Pyruvate + SHCHC in the cytosol. 5-Enolpyruvoyl-6-Hydroxy-2-Succinylcyclohex-3-Ene-1-Carboxylate Pyruvate-Lyase [(1R,6R)-6-Hydroxy-2-Succinylcyclohexa-2,4-Diene-1-Carboxylate-Forming] (EC 4.2.99.20), encoded by vir:X953_13270 or cyp:PCC8801_3284.
- SHCHC => H2O + Succinylbenzoate in the cytosol. (1R,6R)-6-hydroxy-2-succinylcyclohexa-2,4-diene-1-carboxylate hydrolyase (2-succinylbenzoate-forming) (EC 4.2.1.113), encoded by vne:CFK40_10250.
- Succinylbenzoate + ATP + CoA => Succinylbenzoyl-CoA + PPi + AMP + H+ in the cytosol. O-Succinylbenzoate:CoA ligase (AMP-forming) (EC 6.2.1.26), encoded by vne:CFK40_07740.
- H+ + Succinylbenzoyl-CoA <=> H2O + 1,4-Dihydroxy-2-naphthoyl-CoA in the cytosol. Naphthoate Synthase (EC 4.1.3.36), encoded by vig:BKP57_03015.
- 1,4-Dihydroxy-2-naphthoyl-CoA + H2O => CoA + H+ + 1-4-Dihydroxy-2-naphthoate in the cytosol. 1,4-dihydroxy-2-naphthoyl-CoA hydrolase (EC 3.1.2.28), encoded by ney:NCS13_1_0163 or ocn:CUC15_13270.
- 1-4-Dihydroxy-2-naphthoate + Phytyl diphosphate => Demethylphylloquinone + CO2 + PPi + 2 H+ in the cytosol. rxn04673 (EC 2.5.1.-), encoded by vne:CFK40_07715.
- S-Adenosyl-L-methionine + Demethylphylloquinone => Vitamin K1 + S-Adenosyl-homocysteine + H+ in the cytosol. rxn04674 (EC 2.1.1.163), encoded by scw:TU94_03795 or ocb:CV093_11185 or noa:BKM31_30200.

Genes: vhl:BME96_12155, vne:CFK40_07715, vne:CFK40_07740, scw:TU94_03795, ocb:CV093_11185, noa:BKM31_30200, bhan:CGC63_11090, vbh:CMV30_13695, kon:CONE_0676, saci:Sinac_6608, exm:U719_04220, oar:OA238_c17230, vil:CFK37_11755, deh:cbdbA631, apl:APL_0285, vne:CFK40_14065, vne:CFK40_11185, mdv:C5Q96_00430, vne:CFK40_20355, ocn:CUC15_01570, ney:NCS13_1_0163, ocn:CUC15_13270, tts:Ththe16_1102, vig:BKP57_03015, vne:CFK40_10250, vir:X953_13270, cyp:PCC8801_3284, ceb:B0D95_01235, vne:CFK40_07720